UDP-alpha-D-glucuronate biosynthesis in Marinobacter persicus

Class: Nucleotide-sugar biosynthesis. Proteins placed by automatic annotation (unreviewed entries).

Sub-pathway: UDP-alpha-D-glucuronate from UDP-alpha-D-glucose
Step 1 of 1: UDP-glucose 6-dehydrogenase (EC 1.1.1.22). Genes: SAMN05216429_101152 (A0A1I3PD77)
  UDP-alpha-D-glucose + 2 NAD(+) + H2O = UDP-alpha-D-glucuronate + 2 NADH + 3 H(+) [RHEA:23596]
